Target: Mtf2
Organism: Mus musculus (translated from human by orthology)
Identifier: Q02395
Protein name: Metal-response element-binding transcription factor 2

Regulation collected from pathway and interaction resources:
- Prkd2 (Serine/threonine-protein kinase D2) acts on Mtf2 [PhosphoPoint, SPIKE; PMID 15231748]
- Signalling regulators without a cited paper, each activates Mtf2: Mapk8 [PhosphoNetworks, Wang]
- Ar (Androgen receptor) regulates transcription of Mtf2 [HTRIdb; PMID 20610535]
- Klf4 (Krueppel-like factor 4) induces transcription of Mtf2 [ExTRI, NTNU.Curated; PMID 18831784]
- Nanog (Homeobox protein NANOG) induces transcription of Mtf2 [NTNU.Curated, TRRUST, DoRothEA confidence D; PMID 22378194]
- Binding partners, no direction known: Ezh2 [HINT, InnateDB; PMID 33961781, 34591612, 24457600]; Gprasp1 [HPRD, SPIKE; PMID 16169070]; Smad3 [HPRD, SPIKE; PMID 15231748, 16189514]